Organism: Fonsecaea monophora. Proteins placed by automatic annotation (unreviewed entries).

Sub-pathway: myo-inositol from D-glucose 6-phosphate
Step 1 of 2: inositol-3-phosphate synthase (EC 5.5.1.4). Genes: AYO21_03587 (A0A177FCU8)
  D-glucose 6-phosphate = 1D-myo-inositol 3-phosphate [RHEA:10716]
Step 2 of 2: inositol-phosphate phosphatase (EC 3.1.3.25). Genes: AYO21_11598 (A0A177ES14), AYO21_04978 (A0A177FB83)
  a myo-inositol phosphate + H2O = myo-inositol + phosphate [RHEA:24056]

Pathway: myo-inositol biosynthesis (polyol metabolism) in Fonsecaea monophora.
